One subsystem of EMBL GEMs Corynebacterium vitaeruminis DSM 20294, a genome-scale metabolic model of Corynebacterium vitaeruminis DSM 20294: 5 reactions and 1 gene.
The model file names no subsystems; reactions are grouped by the subsystem or pathway that their identifiers have in BiGG, VMH, KEGG or MetaCyc, so a group may be only a fragment of its pathway.

1. 4 hydroxybenzoate NADPHoxygen oxidoreductase  3 hydroxylating, EC 1.14.13.33
   4-Hydroxybenzoate + H+ + NADPH + O2 → H2O + NADP+ + 3,4-Dihydroxybenzoate  (cytosol)

2. Protocatechuate 3 4 dioxygenase, EC 1.13.11.3
   O2 + 3,4-Dihydroxybenzoate → 2 H+ + Cis,cis-Butadiene-1,2,4-tricarboxylate  (cytosol)

3. MUCCY kt, EC 5.5.1.2
   H+ + Cis,cis-Butadiene-1,2,4-tricarboxylate → 4-Carboxymuconolactone  (cytosol)

4. 4CMLCL kt, EC 4.1.1.44
   H+ + 4-Carboxymuconolactone → CO2 + 5-Oxo-4,5-dihydrofuran-2-acetate  (cytosol)
   Genes: WP_025251984.1

5. 3-oxoadipate enol-lactone hydrolase, EC 3.1.1.24
   H2O + 5-Oxo-4,5-dihydrofuran-2-acetate → H+ + 3-Oxoadipate  (cytosol)

Subsystem: Aromatic Compounds Degradation, B Ketoadipate pathway